Pyridoxine 5'-phosphate biosynthesis in Sterolibacterium denitrificans

Class: Cofactor biosynthesis. Proteins placed by automatic annotation (unreviewed entries).

Sub-pathway: pyridoxine 5'-phosphate from D-erythrose 4-phosphate
Step 3 of 5: phosphoserine transaminase (EC 2.6.1.52). Genes: serC (SDENCHOL_20708, A0A7Z7HS30)
  O-phospho-L-serine + 2-oxoglutarate = 3-phosphooxypyruvate + L-glutamate [RHEA:14329]
  4-(phosphooxy)-L-threonine + 2-oxoglutarate = (R)-3-hydroxy-2-oxo-4-phosphooxybutanoate + L-glutamate [RHEA:16573]
Step 4 of 5: 4-hydroxythreonine-4-phosphate dehydrogenase (EC 1.1.1.262). Genes: pdxA (SDENCHOL_10089, A0A7Z7HN94)
  4-(phosphooxy)-L-threonine + NAD(+) = 3-amino-2-oxopropyl phosphate + CO2 + NADH [RHEA:32275]
Step 5 of 5: pyridoxine 5'-phosphate synthase (EC 2.6.99.2). Genes: pdxJ (SDENCHOL_20056, A0A7Z7MV65)
  3-amino-2-oxopropyl phosphate + 1-deoxy-D-xylulose 5-phosphate = pyridoxine 5'-phosphate + phosphate + 2 H2O + H(+) [RHEA:15265]
